Sulfur metabolism in Pandoraea pulmonicola
Subsystem of 93221.13 (emmamglass/ProbioticsAndWomensHealth), a genome-scale metabolic model of Pandoraea pulmonicola. It holds 7 reactions and 24 genes.
The model file names no subsystems; reactions are grouped by the subsystem or pathway that their identifiers have in BiGG, VMH, KEGG or MetaCyc, so a group may be only a fragment of its pathway.
The model names genes by KEGG entries, such as ppul:RO07_00385. These are probably homologs, not this organism's own genes.

- Alkanesulfonate + O2 + FMNH2 <=> H2O + FMN + Sulfite + RCHO in the cytosol. alkanesulfonate, reduced-FMN:oxygen oxidoreductase (EC 1.14.14.5), encoded by ppul:RO07_00385 or ppul:RO07_21440 or ppul:RO07_18330 or ppul:RO07_01370 or ana:alr4777 or bra:BRADO4512 or pam:PANA_1376 or ppul:RO07_18325 or arh:AHiyo8_35660.
- H2O + Sulfite + 2 Cytochrome c3+ <=> Sulfate + 3 H+ + 2 Cytochrome c2+ in the cytosol. Sulfite:ferricytochrome-c oxidoreductase (EC 1.8.2.1), encoded by pnr:AT302_07260 or ppul:RO07_07630.
- 2 Cytochrome c3+ + H2S <=> S + H+ + 2 Cytochrome c2+ in the cytosol. hydrogen-sulfide:flavocytochrome c oxidoreductase (EC 1.8.2.3), encoded by metu:GNH96_09675 or tao:THIAE_02815 or ppno:DA70_17160 or enm:EBS_0331 or mgm:Mmc1_2995 or ppul:RO07_07525.
- 3-phosphoadenylylsulfate + trdrd <=> Adenosine 3-5-bisphosphate + H+ + Sulfite + trdox in the cytosol. Phosphoadenylyl-Sulfate Reductase (Thioredoxin) (EC 1.8.4.8), encoded by crs:FQB35_03645 or ppul:RO07_14925.
- HCN + H2S2O3 <=> Thiocyanate + H+ + Sulfite in the cytosol. thiosulfate:cyanide sulfurtranserase (EC 2.8.1.1), encoded by ppul:RO07_24560.
- H2O + O2 + Sulfite => H2O2 + Sulfate + H+ in the cytosol. Sulfite oxidase (EC 1.8.3.1), encoded by dai:Desaci_1434 or bmet:BMMGA3_06640.
- Methyl sulfide + H2O + mql7 <=> DMSO + Menaquinol in the cytosol. dimethyl sulfide:menaquinone oxidoreductase (EC 1.8.5.3), encoded by dal:Dalk_4207 or hhi:HAH_1809.